L-homocysteine biosynthesis in Ensifer oleiphilus

Class: Amino-acid biosynthesis. Proteins placed by automatic annotation (unreviewed entries).

Sub-pathway: L-homocysteine from S-adenosyl-L-homocysteine
Step 1 of 1: adenosylhomocysteinase (EC 3.13.2.1). Genes: ahcY (HT585_30750, A0A7Y6QCW1)
  S-adenosyl-L-homocysteine + H2O = L-homocysteine + adenosine [RHEA:21708]
